Pathway: Aminoacyl-tRNA biosynthesis - Thermodesulfovibrio yellowstonii
KEGG pathway tye00970
Organism: Thermodesulfovibrio yellowstonii (Prokaryotes > Bacteria > Nitrospirota > Thermodesulfovibrio)
Genes are placed on KEGG's reference pathway by orthology. The organism may not use every step.
Class: Genetic Information Processing > Translation

Reactions
* L-Tyrosine => L-Tyrosyl-tRNA(Tyr). ATP + L-Tyrosine + tRNA(Tyr) <=> AMP + Diphosphate + L-Tyrosyl-tRNA(Tyr) (R02918, EC 6.1.1.1). Catalysed by tyrosyl-tRNA synthetase: tyrS (THEYE_A0276).
* L-Alanine => L-Alanyl-tRNA. ATP + L-Alanine + tRNA(Ala) <=> AMP + Diphosphate + L-Alanyl-tRNA (R03038, EC 6.1.1.7). Catalysed by alanyl-tRNA synthetase: alaS (THEYE_A0536).
* L-Arginine => L-Arginyl-tRNA(Arg). ATP + L-Arginine + tRNA(Arg) <=> AMP + Diphosphate + L-Arginyl-tRNA(Arg) (R03646, EC 6.1.1.19). Catalysed by arginyl-tRNA synthetase: argS (THEYE_A0628).
* L-Asparaginyl-tRNA(Asn) => L-Aspartyl-tRNA(Asn). L-Asparaginyl-tRNA(Asn) + L-Glutamate + Orthophosphate + ADP <=> L-Aspartyl-tRNA(Asn) + L-Glutamine + ATP + H2O (R04212, EC 6.3.5.6). Catalysed by aspartyl-tRNA(Asn)/glutamyl-tRNA(Gln) amidotransferase subunit A: THEYE_A1150; aspartyl-tRNA(Asn)/glutamyl-tRNA(Gln) amidotransferase subunit B: THEYE_A1151; aspartyl-tRNA(Asn)/glutamyl-tRNA(Gln) amidotransferase subunit C: gatC (THEYE_A1873).
* L-Cysteine => L-Cysteinyl-tRNA(Cys). ATP + L-Cysteine + tRNA(Cys) <=> AMP + Diphosphate + L-Cysteinyl-tRNA(Cys) (R03650, EC 6.1.1.16). Catalysed by cysteinyl-tRNA synthetase: cysS (THEYE_A1975).
* Glutaminyl-tRNA => L-Glutamyl-tRNA(Gln). Glutaminyl-tRNA + L-Glutamate + Orthophosphate + ADP <=> L-Glutamyl-tRNA(Gln) + L-Glutamine + ATP + H2O (R03905, EC 6.3.5.7). Catalysed by aspartyl-tRNA(Asn)/glutamyl-tRNA(Gln) amidotransferase subunit A: THEYE_A1150; aspartyl-tRNA(Asn)/glutamyl-tRNA(Gln) amidotransferase subunit B: THEYE_A1151; aspartyl-tRNA(Asn)/glutamyl-tRNA(Gln) amidotransferase subunit C: gatC.
* Glycine => Glycyl-tRNA(Gly). ATP + Glycine + tRNA(Gly) <=> AMP + Diphosphate + Glycyl-tRNA(Gly) (R03654, EC 6.1.1.14). Catalysed by glycyl-tRNA synthetase alpha chain: glyQ (THEYE_A2100); glycyl-tRNA synthetase beta chain: glyS (THEYE_A2099).
* L-Histidine => L-Histidyl-tRNA(His). ATP + L-Histidine + tRNA(His) <=> AMP + Diphosphate + L-Histidyl-tRNA(His) (R03655, EC 6.1.1.21). Catalysed by histidyl-tRNA synthetase: hisS (THEYE_A1796).
* L-Isoleucine => L-Isoleucyl-tRNA(Ile). ATP + L-Isoleucine + tRNA(Ile) <=> AMP + Diphosphate + L-Isoleucyl-tRNA(Ile) (R03656, EC 6.1.1.5). Catalysed by isoleucyl-tRNA synthetase: ileS (THEYE_A0654).
* L-Leucine => L-Leucyl-tRNA. ATP + L-Leucine + tRNA(Leu) <=> AMP + Diphosphate + L-Leucyl-tRNA (R03657, EC 6.1.1.4). Catalysed by leucyl-tRNA synthetase: leuS (THEYE_A1204).
* L-Lysine => L-Lysyl-tRNA. ATP + L-Lysine + tRNA(Lys) <=> AMP + Diphosphate + L-Lysyl-tRNA (R03658, EC 6.1.1.6). Catalysed by lysyl-tRNA synthetase, class II: lysS (THEYE_A1233).
* L-Methionine => L-Methionyl-tRNA. ATP + L-Methionine + tRNA(Met) <=> AMP + Diphosphate + L-Methionyl-tRNA (R03659, EC 6.1.1.10). Catalysed by methionyl-tRNA synthetase: metG (THEYE_A0382).
* L-Methionyl-tRNA + 10-Formyltetrahydrofolate <=> Tetrahydrofolate + N-Formylmethionyl-tRNA (R03940, EC 2.1.2.9). Catalysed by methionyl-tRNA formyltransferase: fmt (THEYE_A0328).
* L-Phenylalanine => L-Phenylalanyl-tRNA(Phe). ATP + L-Phenylalanine + tRNA(Phe) <=> AMP + Diphosphate + L-Phenylalanyl-tRNA(Phe) (R03660, EC 6.1.1.20). Catalysed by phenylalanyl-tRNA synthetase alpha chain: pheS (THEYE_A1417); phenylalanyl-tRNA synthetase beta chain: pheT (THEYE_A1416).
* L-Proline => L-Prolyl-tRNA(Pro). ATP + L-Proline + tRNA(Pro) <=> AMP + Diphosphate + L-Prolyl-tRNA(Pro) (R03661, EC 6.1.1.15). Catalysed by prolyl-tRNA synthetase: proS (THEYE_A1047).
* L-Serine => L-Seryl-tRNA(Ser). ATP + L-Serine + tRNA(Ser) <=> AMP + Diphosphate + L-Seryl-tRNA(Ser) (R03662, EC 6.1.1.11). Catalysed by seryl-tRNA synthetase: serS (THEYE_A0018).
* L-Threonine => L-Threonyl-tRNA(Thr). ATP + L-Threonine + tRNA(Thr) <=> AMP + Diphosphate + L-Threonyl-tRNA(Thr) (R03663, EC 6.1.1.3). Catalysed by threonyl-tRNA synthetase: thrS (THEYE_A1229).
* L-Tryptophan => L-Tryptophanyl-tRNA(Trp). ATP + L-Tryptophan + tRNA(Trp) <=> AMP + Diphosphate + L-Tryptophanyl-tRNA(Trp) (R03664, EC 6.1.1.2). Catalysed by tryptophanyl-tRNA synthetase: trpS (THEYE_A1735).
* L-Valine => L-Valyl-tRNA(Val). ATP + L-Valine + tRNA(Val) <=> AMP + Diphosphate + L-Valyl-tRNA(Val) (R03665, EC 6.1.1.9). Catalysed by valyl-tRNA synthetase: valS (THEYE_A0884).
* L-Aspartate => L-Aspartyl-tRNA(Asp). tRNA(Asp) + L-Aspartate + ATP <=> L-Aspartyl-tRNA(Asp) + Diphosphate + AMP (R05577, EC 6.1.1.12). Catalysed by aspartyl-tRNA synthetase: aspS (THEYE_A0617).
* L-Glutamate => L-Glutamyl-tRNA(Glu). tRNA(Glu) + L-Glutamate + ATP <=> L-Glutamyl-tRNA(Glu) + Diphosphate + AMP (R05578, EC 6.1.1.17). Catalysed by glutamyl-tRNA synthetase: gltX (THEYE_A2003).
* L-Serine => L-Seryl-tRNA(Sec). ATP + L-Serine + tRNA(Sec) <=> AMP + Diphosphate + L-Seryl-tRNA(Sec) (R08218, EC 6.1.1.11). Catalysed by seryl-tRNA synthetase: serS.
* L-Seryl-tRNA(Sec) => L-Selenocysteinyl-tRNA(Sec). L-Seryl-tRNA(Sec) + Selenophosphoric acid <=> L-Selenocysteinyl-tRNA(Sec) + Orthophosphate (R08219, EC 2.9.1.1). Catalysed by L-seryl-tRNA(Ser) seleniumtransferase: selA (THEYE_A0538).

Other genes on the map
* THEYE_A0316: tRNA-Ala [K14218]
* THEYE_A1171: tRNA-Ala [K14218]
* THEYE_A0076: tRNA-Ala [K14218]
* THEYE_A0978: tRNA-Arg [K14219]
* THEYE_A0207: tRNA-Arg [K14219]
* THEYE_A1306: tRNA-Arg [K14219]
* THEYE_A0778: tRNA-His [K14219]
* THEYE_A1419: tRNA-Asn [K14220]
* THEYE_A2010: tRNA-Asp [K14221]
* THEYE_A1267: tRNA-Cys [K14222]
* THEYE_A1456: tRNA-Gln [K14223]
* THEYE_A1294: tRNA-Gln [K14223]
* THEYE_A0999: tRNA-Glu [K14224]
* THEYE_A1295: tRNA-Glu [K14224]
* THEYE_A1268: tRNA-Gly [K14225]
* THEYE_A0848: tRNA-Gly [K14225]
* THEYE_A1357: tRNA-Gly [K14225]
* THEYE_A1170: tRNA-Ile [K14227]
* THEYE_A1372: tRNA-Leu [K14228]
* THEYE_A0077: tRNA-Leu [K14228]
* THEYE_A0437: tRNA-Leu [K14228]
* THEYE_A1246: tRNA-Leu [K14228]
* THEYE_A0861: tRNA-Leu [K14228]
* THEYE_A0647: tRNA-Lys [K14229]
* THEYE_A1000: tRNA-Lys [K14229]
* THEYE_A1469: tRNA-Met [K14230]
* THEYE_A1030: tRNA-Met [K14230]
* THEYE_A1838: tRNA-Met [K14230]
* THEYE_A1001: tRNA-Phe [K14231]
* THEYE_A1613: tRNA-Pro [K14232]
* THEYE_A1665: tRNA-Pro [K14232]
* THEYE_A1234: tRNA-Pro [K14232]
* fabD1 (THEYE_A1536): tRNA-Pro [K14232]
* THEYE_A0123: tRNA-Ser [K14233]
* THEYE_A1578: tRNA-Ser [K14233]
* THEYE_A1630: tRNA-Ser [K14233]
* THEYE_A1054: tRNA-Ser [K14233]
* THEYE_A0905: tRNA-Ser [K14233]
* THEYE_A1356: tRNA-Thr [K14234]
* THEYE_A1359: tRNA-Thr [K14234]
* THEYE_A0846: tRNA-Thr [K14234]
* THEYE_A1354: tRNA-Trp [K14235]
* THEYE_A1358: tRNA-Tyr [K14236]
* THEYE_A1409: tRNA-Val [K14237]
* THEYE_A1220: tRNA-Val [K14237]
* THEYE_A2009: tRNA-Val [K14237]
* THEYE_A0510: tRNA-Sec [K14238]
